Organism: Marinirhabdus gelatinilytica. Proteins placed by automatic annotation (unreviewed entries).

Sub-pathway: pyridoxine 5'-phosphate from D-erythrose 4-phosphate
Step 3 of 5: phosphoserine transaminase (EC 2.6.1.52). Genes: serC (C8D94_103210, A0A370QAI4)
  4-(phosphooxy)-L-threonine + 2-oxoglutarate = (R)-3-hydroxy-2-oxo-4-phosphooxybutanoate + L-glutamate [RHEA:16573]
  O-phospho-L-serine + 2-oxoglutarate = 3-phosphooxypyruvate + L-glutamate [RHEA:14329]
Step 5 of 5: pyridoxine 5'-phosphate synthase (EC 2.6.99.2). Genes: pdxJ (C8D94_10921, A0A370Q3R1)
  3-amino-2-oxopropyl phosphate + 1-deoxy-D-xylulose 5-phosphate = pyridoxine 5'-phosphate + phosphate + 2 H2O + H(+) [RHEA:15265]

Pathway: pyridoxine 5'-phosphate biosynthesis (cofactor biosynthesis) in Marinirhabdus gelatinilytica.
